Organism: Chlamydomonas reinhardtii
Source: MapMan bin assignment (MapMan 3, JGI v5.5)

Genes assigned to this bin (1):
- CHLRE_17g715250v5 (uncharacterized protein)

MapMan bin: Co-factor and vitamine metabolism > biotin;lipid metabolism > FA synthesis and FA elongation > acetyl CoA carboxylation > heteromeric complex > biotin carboxyl carrier protein;lipid metabolism > FA synthesis and FA elongation > acetyl CoA carboxylation
Parent bin: Co-factor and vitamine metabolism > biotin;lipid metabolism > FA synthesis and FA elongation > acetyl CoA carboxylation > heteromeric complex > biotin carboxyl carrier protein;lipid metabolism > FA synthesis and FA elongation
